Organism: Pan troglodytes. Proteins placed by automatic annotation (unreviewed entries).

Member: alkylglycerone-phosphate synthase (EC 2.5.1.26). Genes: AGPS (A0A2I3TAD9)
  a long chain fatty alcohol + a 1-acylglycerone 3-phosphate = a 1-O-alkylglycerone 3-phosphate + a long-chain fatty acid + H(+) [RHEA:36171]
Member: alkylglycerone-phosphate synthase (EC 2.5.1.26). Genes: AGPS (H2QJ17)
  a long chain fatty alcohol + a 1-acylglycerone 3-phosphate = a 1-O-alkylglycerone 3-phosphate + a long-chain fatty acid + H(+) [RHEA:36171]
  1-hexadecanoylglycerone 3-phosphate + hexadecan-1-ol = 1-O-hexadecylglycerone 3-phosphate + hexadecanoate + H(+) [RHEA:40659]
  1-hexadecanoylglycerone 3-phosphate + a long-chain fatty acid = a 1-acylglycerone 3-phosphate + hexadecanoate [RHEA:40727]

Pathway: ether lipid biosynthesis (glycerolipid metabolism) in Pan troglodytes.
